L-valine biosynthesis in Advenella incenata

Class: Amino-acid biosynthesis. Proteins placed by automatic annotation (unreviewed entries).

Sub-pathway: L-valine from pyruvate
Step 1 of 4: acetolactate synthase (EC 2.2.1.6). Genes: EV681_3523 (A0A4Q7V8J2), EV681_3522 (A0A4Q7VA64), EV681_0443 (A0A4V2FTM3)
  2 pyruvate + H(+) = (2S)-2-acetolactate + CO2 [RHEA:25249]
Step 2 of 4: ketol-acid reductoisomerase (NADP(+)) (EC 1.1.1.86); ketol-acid reductoisomerase [NAD(P)(+)] (EC 1.1.1.383). Genes: ilvC (EV681_3524, A0A4Q7V7Y4)
  (2R)-2,3-dihydroxy-3-methylbutanoate + NADP(+) = (2S)-2-acetolactate + NADPH + H(+) [RHEA:22068]
  (2R,3R)-2,3-dihydroxy-3-methylpentanoate + NADP(+) = (S)-2-ethyl-2-hydroxy-3-oxobutanoate + NADPH + H(+) [RHEA:13493]
Step 3 of 4: dihydroxy-acid dehydratase (EC 4.2.1.9). Genes: ilvD (EV681_4391, A0A4Q7V5R4)
  (2R)-2,3-dihydroxy-3-methylbutanoate = 3-methyl-2-oxobutanoate + H2O [RHEA:24809]
  (2R,3R)-2,3-dihydroxy-3-methylpentanoate = (S)-3-methyl-2-oxopentanoate + H2O [RHEA:27694]
Step 3 of 4: dihydroxy-acid dehydratase (EC 4.2.1.9). Genes: ilvD (EV681_1159, A0A4Q7VS57)
  (2R,3R)-2,3-dihydroxy-3-methylpentanoate = (S)-3-methyl-2-oxopentanoate + H2O [RHEA:27694]
  (2R)-2,3-dihydroxy-3-methylbutanoate = 3-methyl-2-oxobutanoate + H2O [RHEA:24809]
